Pathway: Hepatitis C - Sciurus carolinensis (gray squirrel)
KEGG pathway ncar05160
Organism: Sciurus carolinensis (gray squirrel) (Eukaryotes > Animals > Mammals > Rodents)
Projected from a reference pathway through KEGG orthologs, so not all of it need apply to this organism.
Class: Human Diseases > Infectious disease: viral

Interactions and regulation (reference wiring, genes placed by orthology):
  2-5A activates 124991784 [OAS] and Rnasel.
  Rigi activates Mavs.
  Mavs indirectly activates Chuk/Ikbkb/Ikbkg.
  Mavs binds Traf3.
  Traf3 indirectly activates the complex of Tbk1 + Ikbke.
  The complex of Tbk1 + Ikbke activates Irf3/Irf7 by phosphorylation.
  Irf3/Irf7 induces expression of Ifnb1 group (Ifnb1, 124964632 [IFNA], 124964656 [IFNA], 124964659 [IFNA], 124964665 [IFNA], 124964666 [IFNA], 124964667 [IFNA], 124964668 [IFNA], 124964675 [IFNA], 124964679 [IFNA], 124964683 [IFNA], 124964869 [IFNA], 124963924 [IFNB], 124963958 [IFNB], 124964114 [IFNB], 124965019 [IFNB]), Ifng, Tnf and Cxcl10.
  Chuk/Ikbkb/Ikbkg phosphorylates Nfkbia.
  Nfkb1/Rela dissociates from Nfkbia.
  Nfkb1/Rela induces expression of Tnf and Cxcl10.
  Eif2ak2 activates 124985382 [IFIT1] and Eif2s1.
  Eif2ak2 activates Chuk/Ikbkb/Ikbkg by phosphorylation.
  124985382 [IFIT1] inhibits Eif3e.
  Ticam1 activates Traf3 and the complex of Traf6 + Ripk1.
  Ifnb1 group activates the complex of Ifnar1 + Ifnar2.
  The complex of Ifnar1 + Ifnar2 binds Jak1/Tyk2.
  Jak1/Tyk2 activates Stat1/Stat2 by phosphorylation.
  Stat1/Stat2 binds Irf9.
  Irf9 induces expression of 124991784 [OAS], Eif2ak2, 124985382 [IFIT1], Irf7 and Rsad2.
  Socs3 inhibits Stat1/Stat2.
  Egf activates Egfr.
  Egfr binds Grb2.
  Grb2 binds Sos1/Sos2/124974041 [SOS].
  Sos1/Sos2/124974041 [SOS] activates Hras group (Hras, Kras, Nras, 124991017 [KRAS]).
  Hras group activates Braf/Raf1/Araf.
  Braf/Raf1/Araf activates Map2k1/Map2k2.
  Map2k1/Map2k2 activates Mapk3/Mapk1 by phosphorylation.
  Pik3r2 group (Pik3r2, Pik3r1, Pik3cd, Pik3cb, Pik3ca) activates Phosphatidylinositol-3,4,5-trisphosphate.
  Phosphatidylinositol-3,4,5-trisphosphate activates Akt3/Akt2/Akt1 by phosphorylation.
  Akt3/Akt2/Akt1 inhibits Gsk3b, Bad and Cdkn1a by phosphorylation.
  Gsk3b inhibits Ctnnb1.
  Ppp2r1b group (Ppp2r1b, Ppp2r1a, Ppp2r2a, Ppp2r2d, Ppp2r2b, Ppp2r2c, Ppp2cb, Ppp2ca) indirectly inhibits Stat1/Stat2.
  Pias1 inhibits Stat1/Stat2.
  Ywhaq group (Ywhaq, Ywhab, Ywhaz, Ywhae, Ywhag, Ywhah, 124974529 [YWHAB_Q_Z], 124974530 [YWHAB_Q_Z], 124977026 [YWHAB_Q_Z]) inhibits Braf/Raf1/Araf.
  Tnf activates Tnfrsf1a.
  Tnfrsf1a binds Tradd.
  Tradd activates Traf2 and Fadd.
  Traf2 indirectly activates Chuk/Ikbkb/Ikbkg.
  Chuk/Ikbkb/Ikbkg activates Nfkbia.
  Fadd activates Casp8.
  Casp8 activates Bid and Casp3/124972492 [CASP3].
  Bid activates Bax and Bak1/124974602 [BAK]/124988289 [BAK].
  Bak1/124974602 [BAK]/124988289 [BAK] activates 124961943 [CYC] group (124961943 [CYC], 124962143 [CYC], 124962144 [CYC], 124962145 [CYC], 124962146 [CYC], 124965714 [CYC], 124970186 [CYC], 124979232 [CYC], 124980035 [CYC], 124991556 [CYC], 124991711 [CYC], 124994683 [CYC]).
  124961943 [CYC] group activates Casp9.
  Casp9 activates Casp3/124972492 [CASP3].
  Bax activates 124961943 [CYC] group.
  Tp53 induces expression of Cdkn1a.
  Cdkn1a inhibits Cdk2/Cdk4/Cdk6.
  Cdk2/Cdk4/Cdk6 activates Rb1.
  Rb1 dissociates from E2f1/E2f2/E2f3.
  Psme3/124986531 [PSME3] activates the complex of Rxra + Nr1h3.
  The complex of Rxra + Nr1h3 induces expression of Ccnd1, Cdk4 and Myc.
  The complex of Rxra + Ppara induces expression of Ccnd1, Cdk4 and Myc.
  Faslg activates Fas.
  Fas activates Fadd.
  Cflar inhibits Casp8.
  Apaf1 binds Casp9.

Genes:
  Pik3cd (124963509): phosphatidylinositol 4,5-bisphosphate 3-kinase catalytic subunit delta isoform isoform X1 [K00922; EC 2.7.1.153]
  Pik3cb (124993166): phosphatidylinositol 4,5-bisphosphate 3-kinase catalytic subunit beta isoform [K00922; EC 2.7.1.153]
  Pik3ca (124993330): phosphatidylinositol 4,5-bisphosphate 3-kinase catalytic subunit alpha isoform [K00922; EC 2.7.1.153]
  Rnasel (124961813): ribonuclease L [K01165]
  Apaf1 (124982341): apoptotic protease-activating factor [K02084]
  Cdk4 (124983907): cyclin-dependent kinase 4 [K02089; EC 2.7.11.22]
  Cdk6 (124990984): cyclin-dependent kinase 6 [K02091; EC 2.7.11.22]
  Ctnnb1 (124969493): catenin beta 1 [K02105]
  Bad (124958534): Bcl-2-antagonist of cell death [K02158]
  Bax (124966672): apoptosis regulator BAX [K02159]
  124972492: LOW QUALITY PROTEIN: caspase-3-like [K02187; EC 3.4.22.56]
  Casp3 (124983898): caspase-3 isoform X1 [K02187; EC 3.4.22.56]
  Cdk2 (124982038): cyclin-dependent kinase 2 isoform X1 [K02206; EC 2.7.11.22]
  Fadd (124960510): FAS-associated death domain protein [K02373]
  Nfkb1 (124994613): nuclear factor NF-kappa-B p105 subunit [K02580]
  Pik3r2 (124968815): phosphatidylinositol 3-kinase regulatory subunit beta [K02649]
  Pik3r1 (124986648): phosphatidylinositol 3-kinase regulatory subunit alpha isoform X1 [K02649]
  Hras (124958599): GTPase HRas isoform X1 [K02833]
  Ripk1 (124989445): receptor-interacting serine/threonine-protein kinase 1-like [K02861; EC 2.7.11.1]
  Gsk3b (124992642): LOW QUALITY PROTEIN: glycogen synthase kinase-3 beta-like [K03083; EC 2.7.11.26]
  Sos1 (124963384): son of sevenless [K03099]
  124974041: son of sevenless [K03099]
  Sos2 (124977045): son of sevenless [K03099]
  Tnf (124988890): tumor necrosis factor superfamily, member 2 [K03156]
  Tnfrsf1a (124984003): tumor necrosis factor receptor superfamily member 1A-like [K03158]
  Tradd (124966312): tumor necrosis factor receptor type 1-associated DEATH domain protein [K03171]
  Traf2 (124964641): TNF receptor-associated factor 2 isoform X1 [K03173; EC 2.3.2.27]
  Traf3 (124976672): TNF receptor-associated factor 3 [K03174]
  Traf6 (124959952): TNF receptor-associated factor 6 [K03175; EC 2.3.2.27]
  Eif2s1 (124976810): translation initiation factor 2 subunit 1 [K03237]
  Eif3e (124992312): eukaryotic translation initiation factor 3 subunit E [K03250]
  Ppp2r1b (124958287): serine/threonine-protein phosphatase 2A 65 kDa regulatory subunit A beta isoform isoform X1 [K03456]
  Ppp2r1a (124967003): serine/threonine-protein phosphatase 2A 65 kDa regulatory subunit A alpha isoform [K03456]
  Ppp2r2a (124982397): serine/threonine-protein phosphatase 2A 55 kDa regulatory subunit B alpha isoform isoform X1 [K04354]
  Ppp2r2d (124984746): serine/threonine-protein phosphatase 2A 55 kDa regulatory subunit B delta isoform isoform X1 [K04354]
  Ppp2r2b (124986762): serine/threonine-protein phosphatase 2A 55 kDa regulatory subunit B beta isoform isoform X1 [K04354]
  Ppp2r2c (124994837): serine/threonine-protein phosphatase 2A 55 kDa regulatory subunit B gamma isoform isoform X1 [K04354]
  Egf (124994951): epidermal growth factor [K04357]
  Egfr (124990601): epidermal growth factor receptor isoform X1 [K04361; EC 2.7.10.1]
  Grb2 (124980188): growth factor receptor-bound protein 2 [K04364]
  Braf (124990234): LOW QUALITY PROTEIN: serine/threonine-protein kinase B-raf-like [K04365; EC 2.7.11.1]
  Raf1 (124971006): RAF proto-oncogene serine/threonine-protein kinase isoform X1 [K04366; EC 2.7.11.1]
  Map2k1 (124977990): dual specificity mitogen-activated protein kinase kinase 1 [K04368; EC 2.7.12.2]
  Map2k2 (124969568): dual specificity mitogen-activated protein kinase kinase 2 [K04369; EC 2.7.12.2]
  Mapk3 (124970294): mitogen-activated protein kinase 3 [K04371; EC 2.7.11.24]
  Mapk1 (124990635): LOW QUALITY PROTEIN: mitogen-activated protein kinase 1-like [K04371; EC 2.7.11.24]
  Myc (124965808): Myc proto-oncogene protein [K04377]
  Ppp2cb (124983945): serine/threonine-protein phosphatase 2A catalytic subunit beta isoform [K04382; EC 3.1.3.16]
  Ppp2ca (124987135): serine/threonine-protein phosphatase 2A catalytic subunit alpha isoform [K04382; EC 3.1.3.16]
  Faslg (124962014): tumor necrosis factor ligand superfamily member 6 [K04389]
  Fas (124984583): tumor necrosis factor receptor superfamily member 6-like isoform X1 [K04390]
  Casp8 (124980441): caspase-8-like isoform X1 [K04398; EC 3.4.22.61]
  Casp9 (124966493): caspase-9-like [K04399; EC 3.4.22.62]
  Tp53 (124980281): cellular tumor antigen p53 [K04451]
  Akt3 (124962260): LOW QUALITY PROTEIN: RAC-gamma serine/threonine-protein kinase-like [K04456; EC 2.7.11.1]
  Akt2 (124966582): RAC-beta serine/threonine-protein kinase [K04456; EC 2.7.11.1]
  Akt1 (124976076): RAC-alpha serine/threonine-protein kinase [K04456; EC 2.7.11.1]
  Chuk (124985256): inhibitor of nuclear factor kappa-B kinase subunit alpha isoform X1 [K04467; EC 2.7.11.10]
  Ccnd1 (124958520): G1/S-specific cyclin-D1 [K04503]
  Ifng (124983352): interferon gamma [K04687]
  Stat3 (124978933): signal transducer and activator of transcription 3 [K04692]
  Irf9 (124976669): interferon regulatory factor 9 [K04693]
  Socs3 (124981264): suppressor of cytokine signaling 3 [K04696]
  Pias1 (124975975): E3 SUMO-protein ligase PIAS1 isoform X1 [K04706; EC 2.3.2.-]
  Cflar (124979040): CASP8 and FADD-like apoptosis regulator isoform X1 [K04724]
  Bid (124982226): BH3-interacting domain death agonist-like isoform X1 [K04726]
  Nfkbia (124978214): NF-kappa-B inhibitor alpha [K04734]
  Rela (124960546): transcription factor p65 [K04735]
  Ifnar1 (124992745): interferon alpha/beta receptor 1-like isoform X1 [K05130]
  Ifnar2 (124992613): interferon alpha/beta receptor 2-like isoform X1 [K05131]
  Tbk1 (124983333): LOW QUALITY PROTEIN: serine/threonine-protein kinase TBK1-like [K05410; EC 2.7.11.10]
  Irf3 (124967322): interferon regulatory factor 3-like isoform X1 [K05411]
  124964632: interferon alpha [K05414]
  124964656: interferon alpha [K05414]
  124964659: interferon alpha [K05414]
  124964665: interferon alpha [K05414]
  124964666: interferon alpha [K05414]
  124964667: interferon alpha [K05414]
  124964668: interferon alpha [K05414]
  124964675: interferon alpha [K05414]
  124964679: interferon alpha [K05414]
  124964683: interferon alpha [K05414]
  124964869: interferon alpha [K05414]
  124963924: interferon beta [K05415]
  124963958: interferon beta [K05415]
  124964114: interferon beta [K05415]
  Ifnb1 (124964969): interferon beta [K05415]
  124965019: interferon beta [K05415]
  Ticam1 (124969552): toll-like receptor adapter molecule 1 [K05842]
  Cldn25 (124958071): putative claudin-25 [K06087]
  Cldn19 (124961321): claudin-19 [K06087]
  Cldn6 (124970096): claudin-6 isoform X1 [K06087]
  Cldn9 (124970098): claudin-9 [K06087]
  Cldn3 (124970156): claudin-3 [K06087]
  Cldn4 (124970343): claudin-4 [K06087]
  Cldn15 (124970511): claudin-15 isoform X1 [K06087]
  Cldn2 (124971326): claudin-2 [K06087]
  Cldn34 (124973561): claudin-34-like [K06087]
  Cldn7 (124979596): claudin-7 [K06087]
  124981916: putative claudin-24 [K06087]
  Cldn22 (124983086): claudin-22-like [K06087]
  Cldn23 (124983153): claudin-23 [K06087]
  Cldn10 (124984601): claudin-10 isoform X1 [K06087]
  Cldn20 (124988159): claudin-20-like [K06087]
  Cldn12 (124990694): claudin-12 [K06087]
  Cldn5 (124990896): claudin-5 [K06087]
  Cldn18 (124992371): claudin-18 isoform X1 [K06087]
  Cldn1 (124993128): claudin-1 [K06087]
  Cldn16 (124993130): claudin-16 [K06087]
  Cldn14 (124993193): claudin-14 [K06087]
  Cldn8 (124993270): claudin-8 [K06087]
  Cldn17 (124993271): claudin-17 [K06087]
  Cldn11 (124993420): claudin-11 [K06087]
  Ocln (124987484): occludin [K06088]
  Cd81 (124958659): CD81 antigen [K06508]
  Rb1 (124985088): retinoblastoma-associated protein isoform X1 [K06618]
  E2f3 (124988927): transcription factor E2F3 [K06620]
  Cdkn1a (124989493): cyclin-dependent kinase inhibitor 1A [K06625]
  Ywhae (124980358): 14-3-3 protein epsilon isoform X1 [K06630]
  Psme3 (124979182): proteasome activator complex subunit 3 isoform X1 [K06698]
  124986531: proteasome activator complex subunit 3-like [K06698]
  Ikbkb (124983354): inhibitor of nuclear factor kappa-B kinase subunit beta isoform X1 [K07209; EC 2.7.11.10]
  Ikbkg (124971778): inhibitor of nuclear factor kappa-B kinase subunit gamma [K07210]
  Ikbke (124962122): inhibitor of nuclear factor kappa-B kinase subunit epsilon isoform X1 [K07211; EC 2.7.11.10]
  Ppara (124981928): peroxisome proliferator-activated receptor alpha [K07294]
  Kras (124982118): GTPase KRas isoform X1 [K07827]
  124991017: GTPase KRas-like [K07827]
  Nras (124962389): GTPase NRas [K07828]
  Rxra (124964436): retinoid X receptor alpha [K08524]
  Nr1h3 (124960239): liver X receptor alpha [K08536]
  124961943: cytochrome c [K08738]
  124962143: cytochrome c [K08738]
  124962144: cytochrome c [K08738]
  124962145: cytochrome c [K08738]
  124962146: cytochrome c [K08738]
  124965714: cytochrome c [K08738]
  124970186: cytochrome c [K08738]
  124979232: cytochrome c [K08738]
  124980035: cytochrome c [K08738]
  124991556: cytochrome c [K08738]
  124991711: cytochrome c [K08738]
  124994683: cytochrome c [K08738]
  Araf (124971762): serine/threonine-protein kinase A-Raf [K08845; EC 2.7.11.1]
  E2f2 (124990231): transcription factor E2F2 [K09389]
  Irf7 (124958721): interferon regulatory factor 7 [K09447]
  Jak1 (124977081): tyrosine-protein kinase JAK1 [K11217; EC 2.7.10.2]
  Tyk2 (124968696): non-receptor tyrosine-protein kinase TYK2-like isoform X1 [K11219; EC 2.7.10.2]
  Stat1 (124979200): signal transducer and activator of transcription 1 [K11220]
  Stat2 (124983364): signal transducer and activator of transcription 2 [K11221]
  Ldlr (124968885): low-density lipoprotein receptor-like [K12473]
  Rigi (124964894): antiviral innate immune response receptor RIG-I-like [K12646; EC 5.6.2.6]
  Mavs (124976774): mitochondrial antiviral-signaling protein [K12648]
  Cxcl10 (124994809): C-X-C motif chemokine 10 [K12671]
  Scarb1 (124990716): scavenger receptor class B member 1 isoform X1 [K13885]
  124974602: bcl-2 homologous antagonist/killer-like [K14021]
  124988289: bcl-2 homologous antagonist/killer-like [K14021]
  Bak1 (124988679): bcl-2 homologous antagonist/killer [K14021]
  124991784: 2'-5'-oligoadenylate synthase 1-like [K14216; EC 2.7.7.84]
  124985382: interferon-induced protein with tetratricopeptide repeats 1B-like [K14217]
  Rsad2 (124963235): radical S-adenosyl methionine domain-containing protein 2 [K15045]
  Eif2ak2 (124963590): interferon-induced, double-stranded RNA-activated protein kinase-like isoform X1 [K16195; EC 2.7.11.1]
  Ywhaq (124963524): 14-3-3 protein theta [K16197]
  124974529: LOW QUALITY PROTEIN: 14-3-3 protein beta\/alpha-like [K16197]
  124974530: LOW QUALITY PROTEIN: 14-3-3 protein beta\/alpha-like [K16197]
  124977026: 14-3-3 protein theta-like [K16197]
  Ywhab (124977108): 14-3-3 protein beta\/alpha [K16197]
  Ywhaz (124984929): 14-3-3 protein zeta\/delta [K16197]
  Ywhag (124970548): 14-3-3 protein gamma [K16198]
  Ywhah (124991637): 14-3-3 protein eta [K16198]
  E2f1 (124977154): transcription factor E2F1 [K17454]
